# RNA degradation - Drosophila virilis
KEGG pathway dvi03018
Organism: Drosophila virilis (Eukaryotes > Animals > Insects > Diptera)
Genes are placed on KEGG's reference pathway by orthology. The organism may not use every step.
Class: Genetic Information Processing > Folding, sorting and degradation

## Interactions and regulation (reference wiring, genes placed by orthology)
* PAN2 binds PAN3.
* pAbp activates PAN3 by binding.
* pAbp activates Pop2.

## Genes
* Dcps (6630459): m7GpppX diphosphatase [K12584; EC 3.6.1.59]
* Csl4 (6627753): exosome complex component CSL4 [K07573]
* Rrp4 (6626078): exosome complex component RRP4 [K03679]
* Rrp40 (6627440): exosome complex component RRP40 [K03681]
* Mtr3 (6622965): exosome complex component MTR3 [K12587]
* Rrp42 (6626533): exosome complex exonuclease RRP42 [K12589]
* Ski6 (6634363): exosome complex component RRP41 [K11600]
* Rrp46 (6629409): exosome complex component RRP46 [K12590]
* Rrp45 (6622359): uncharacterized protein Rrp45 [K03678]
* Dis3 (6630625): exosome complex exonuclease RRP44 [K12585; EC 3.1.13.-]
* Rrp6 (6629530): exosome complex component 10 homolog [K12591; EC 3.1.13.-]
* Mpp6 (6635635): M-phase phosphoprotein 6 [K12593]
* Mtr4 (6633931): exosome RNA helicase MTR4 [K12598; EC 5.6.2.6]
* tst (6630776): superkiller complex protein 2 [K12599; EC 5.6.2.6]
* 6635793: superkiller complex protein 3 [K12600]
* 6632731: superkiller complex protein 8 [K12602]
* 6636820: superkiller complex protein 8 [K12602]
* Not1 (6636462): CCR4-NOT transcription complex subunit 1 isoform X2 [K12604]
* 6627427: uncharacterized protein [K12605]
* Rga (6632398): regulator of gene activity isoform X2 [K12605]
* Not3 (6627486): LOW QUALITY PROTEIN: CCR4-NOT transcription complex subunit 3 [K12580]
* Pop2 (6624261): CCR4-NOT transcription complex subunit 7 isoform X1 [K12581]
* Rcd-1 (6634544): CCR4-NOT transcription complex subunit 9 [K12606]
* Not10 (6635079): CCR4-NOT transcription complex subunit 10 isoform X2 [K12607]
* pAbp (6625213): polyadenylate-binding protein [K13126]
* PAN2 (6624990): PAN2-PAN3 deadenylation complex catalytic subunit PAN2 isoform X1 [K12571; EC 3.1.13.4]
* PAN3 (6623148): PAN2-PAN3 deadenylation complex subunit PAN3 isoform X1 [K12572]
* DCP1 (6625226): mRNA-decapping enzyme 1B [K12611; EC 3.-.-.-]
* me31B (6627420): ATP-dependent RNA helicase me31b [K12614; EC 5.6.2.7]
* Edc3 (6622180): enhancer of mRNA-decapping protein 3 [K12615]
* Ge-1 (6627915): enhancer of mRNA-decapping protein 4 homolog isoform X1 [K12616]
* Patr-1 (6632733): protein PAT1 homolog 1 [K12617]
* pcm (6634679): 5'-3' exoribonuclease 1 isoform X1 [K12618; EC 3.1.13.-]
* Rat1 (6629699): 5'-3' exoribonuclease 2 homolog isoform X1 [K12619; EC 3.1.13.-]
* LSm1 (6626448): U6 snRNA-associated Sm-like protein LSm1 [K12620]
* 6623951: U6 snRNA-associated Sm-like protein LSm2 [K12621]
* LSm3 (26530673): U6 snRNA-associated Sm-like protein LSm3 [K12622]
* 6627820: U6 snRNA-associated Sm-like protein LSm4 [K12623]
* 6623361: U6 snRNA-associated Sm-like protein LSm5 [K12624]
* 116650883: U6 snRNA-associated Sm-like protein LSm6 [K12625]
* 6635886: U6 snRNA-associated Sm-like protein LSm6 [K12625]
* LSm7 (6627705): U6 snRNA-associated Sm-like protein LSm7 [K12626]
* 6636849: U6 snRNA-associated Sm-like protein LSm8 [K12627]
* Eno (6627441): enolase [K01689; EC 4.2.1.11]
* PNPase (6631056): polyribonucleotide nucleotidyltransferase 1, mitochondrial [K00962; EC 2.7.7.8]
* Pfk (6626499): ATP-dependent 6-phosphofructokinase isoform X5 [K00850; EC 2.7.1.11]
* Hsc70-5 (6626677): heat shock 70 kDa protein cognate 5 [K04043]
* Hsp60B (6627591): 60 kDa heat shock protein homolog 1, mitochondrial [K04077; EC 5.6.1.7]
* Hsp60C (6627949): 60 kDa heat shock protein homolog 2, mitochondrial [K04077; EC 5.6.1.7]
* Hsp60A (6634448): heat shock protein 60A [K04077; EC 5.6.1.7]
